Organism: Physcomitrium patens
Source: MapMan bin assignment (PLAZA 5.0)

Glutamate-glyoxylate transaminase (3):
LOC112277304, LOC112282312, LOC112293257

Serine-glyoxylate transaminase (4):
- LOC112274328 (serine--glyoxylate aminotransferase)
- Pp3c10_5790
- LOC112295317 (serine--glyoxylate aminotransferase)
- LOC112290862 (serine--glyoxylate aminotransferase)

MapMan bin: Photosynthesis > photorespiration > aminotransferase activities
Identifier: 1.3.3
Parent bin: Photosynthesis > photorespiration
Child terms with annotated genes: Photosynthesis > photorespiration > aminotransferase activities > glutamate-glyoxylate transaminase (3); Photosynthesis > photorespiration > aminotransferase activities > serine-glyoxylate transaminase (4)
